Gut microbiome atlas model msp_0587: genome-scale metabolic model of unclassified Fusobacterium (metagenomic species pangenome msp_0587)
An automatically built model of a metagenomic species pangenome from the Human Gut Microbiome Atlas. It has no gene rules.

The model has 1506 reactions, 1531 metabolites and 0 genes. Metabolites by compartment: cytosol 1392, boundary 138, extracellularC 1.
The model file names no subsystems; reactions are grouped by the subsystem or pathway that their identifiers have in BiGG, VMH, KEGG or MetaCyc, so a group may be only a fragment of its pathway.

Subsystems (reactions, genes):
- Reactions with no subsystem: 444, 0
- Transport: 149, 0
- Exchange and demand reactions: 130, 0
- Purine metabolism: 51, 0
- Pyrimidine metabolism: 40, 0
- Porphyrin and chlorophyll metabolism: 30, 0
- Cysteine and methionine metabolism: 25, 0
- Fatty acid biosynthesis: 25, 0
- Amino sugar and nucleotide sugar metabolism: 22, 0
- Glycine, serine and threonine metabolism: 20, 0
- Metabolism of xenobiotics by cytochrome P450: 19, 0
- Alanine, aspartate and glutamate metabolism: 18, 0
- Terpenoid backbone biosynthesis: 18, 0
- Glutathione metabolism: 17, 0
- Arginine and proline metabolism: 17, 0
- Nicotinate and nicotinamide metabolism: 15, 0
- Galactose metabolism: 15, 0
- Starch and sucrose metabolism: 14, 0
- Lipopolysaccharide biosynthesis: 14, 0
- Glycolysis / Gluconeogenesis: 13, 0
- Folate biosynthesis: 13, 0
- One carbon pool by folate: 13, 0
- Pentose phosphate pathway: 13, 0
- Lysine biosynthesis: 12, 0
- Phenylalanine, tyrosine and tryptophan biosynthesis: 12, 0
- Glycerolipid metabolism: 12, 0
- Aminoacyl-tRNA biosynthesis: 12, 0
- Glyoxylate and dicarboxylate metabolism: 11, 0
- Pyruvate metabolism: 10, 0
- Pentose and glucuronate interconversions: 10, 0
- Propanoate metabolism: 10, 0
- Fatty Acid Degradation: 10, 0
- Pantothenate and CoA biosynthesis: 9, 0
- Fructose and mannose metabolism: 9, 0
- Tryptophan metabolism: 9, 0
- Butanoate metabolism: 9, 0
- Drug metabolism - other enzymes: 9, 0
- Thiamine metabolism: 8, 0
- Ubiquinone and other terpenoid-quinone biosynthesis: 8, 0
- Glycerophospholipid metabolism: 8, 0
- Peptidoglycan biosynthesis: 8, 0
- Streptomycin biosynthesis: 7, 0
- Histidine metabolism: 7, 0
- Nitrogen metabolism: 6, 0
- Riboflavin metabolism: 6, 0
- Vitamin B6 metabolism: 6, 0
- Lysine degradation: 6, 0
- Ascorbate and aldarate metabolism: 6, 0
- Phenylalanine metabolism: 5, 0
- Methane metabolism: 5, 0
- Biotin metabolism: 5, 0
- Valine, leucine and isoleucine degradation: 5, 0
- Cyanoamino acid metabolism: 5, 0
- Selenocompound metabolism: 5, 0
- Chloroalkane and chloroalkene degradation: 5, 0
- Taurine and hypotaurine metabolism: 4, 0
- D-Glutamine and D-glutamate metabolism: 4, 0
- Sulfur metabolism: 4, 0
- Tyrosine metabolism: 4, 0
- Benzoate degradation: 4, 0
- Primary bile acid biosynthesis: 4, 0
- Aminobenzoate degradation: 4, 0
- Styrene degradation: 4, 0
- Sphingolipid metabolism: 3, 0
- Arachidonic acid metabolism: 3, 0
- alpha-Linolenic acid metabolism: 3, 0
- Nitrotoluene degradation: 3, 0
- phytyl diphosphate biosynthesis: 3, 0
- Carbon fixation pathways in prokaryotes: 2, 0
- D-Alanine metabolism: 2, 0
- beta-Alanine metabolism: 2, 0
- Carbon fixation in photosynthetic organisms: 2, 0
- Inositol phosphate metabolism: 2, 0
- Penicillin and cephalosporin biosynthesis: 2, 0
- Butirosin and neomycin biosynthesis: 2, 0
- Polyketide sugar unit biosynthesis: 2, 0
- Naphthalene degradation: 2, 0
- adenosylcobalamin biosynthesis II (aerobic): 2, 0
- tetrahydropteridine recycling: 2, 0
- Citrate cycle (TCA cycle): 2, 0
- (aminomethyl)phosphonate degradation: 1, 0
- pyruvate fermentation to acetate and lactate I: 1, 0
- superoxide radicals degradation: 1, 0
- glucose and glucose-1-phosphate degradation: 1, 0
- superpathway of chorismate metabolism: 1, 0
- glycerol degradation V: 1, 0
- choline-O-sulfate degradation: 1, 0
- Synthesis and degradation of ketone bodies: 1, 0
- superpathway of (Kdo)2-lipid A biosynthesis: 1, 0
- succinoglycan biosynthesis: 1, 0
- 4-hydroxyphenylacetate degradation: 1, 0
- sedoheptulose bisphosphate bypass: 1, 0
- L-lysine biosynthesis I: 1, 0
- phenylmercury acetate degradation: 1, 0
- superpathway of pentose and pentitol degradation: 1, 0
- L-asparagine degradation III (mammalian): 1, 0
- arachidonate metabolites biosynthesis: 1, 0
- Steroid hormone biosynthesis: 1, 0
- lactose degradation II: 1, 0
- Valine, leucine and isoleucine biosynthesis: 1, 0
- acetyl-CoA fermentation to butanoate II: 1, 0
- Limonene and pinene degradation: 1, 0
- Isoflavonoid biosynthesis: 1, 0
- Biosynthesis of ansamycins: 1, 0
- oxalate degradation II: 1, 0
- long-chain fatty acid activation: 1, 0
- N-Glycan biosynthesis: 1, 0
- Ether lipid metabolism: 1, 0
- Salmonella enterica serotype O:4 O antigen biosynthesis (group B1): 1, 0
- UREA CYCLE: 1, 0
- Biosynthesis of unsaturated fatty acids: 1, 0
- Geraniol degradation: 1, 0
- heptadecane biosynthesis: 1, 0
- 9-decynoate biosynthesis: 1, 0
- superpathway of cytosolic glycolysis (plants), pyruvate dehydrogenase and TCA cycle: 1, 0
- spermine and spermidine degradation I: 1, 0
- superpathway of phospholipid biosynthesis I (bacteria): 1, 0
- fructoselysine and psicoselysine degradation: 1, 0
- Drug metabolism - cytochrome P450: 1, 0
- Fluorobenzoate degradation: 1, 0
- Phosphonate and phosphinate metabolism: 1, 0
- sulfide oxidation III (persulfide dioxygenase): 1, 0
- ketogluconate metabolism: 1, 0
- ATP biosynthesis: 1, 0
- L-leucine degradation I: 1, 0

Biomass reaction Biomass_Bacteria: 54.613 H2O + 59.98 ATP + 0.001787 NAD + 4.5e-05 NADH + 0.000335 NADPH + 0.000112 NADP + 0.000168 CoA + 0.01128 NH3 + 0.000223 FAD + 0.000223 Pyridoxal phosphate + 0.000223 S-Adenosyl-L-methionine + 0.000279 Acetyl-CoA + 0.2557 L-Glutamate + 0.000223 Heme + 0.003008 Mn2+ + 0.5953 Glycine + 0.003008 Zn2+ + 0.4991 L-Alanine + 0.2091 GTP + 0.3334 L-Lysine + 0.2342 L-Aspartate + 0.000223 GSH + 0.00376 Sulfate + 0.2874 L-Arginine + 0.1298 CTP + 0.2557 L-Glutamine + 0.2097 L-Serine + 0.000223 TPP + 0.003008 Cu2+ + 0.1493 L-Methionine + 0.1401 UTP + 0.004512 Ca2+ + 0.05523 L-Tryptophan + 0.18 L-Phenylalanine + 0.134 L-Tyrosine + 3.1e-05 Malonyl-CoA + 9.8e-05 Succinyl-CoA + 0.08899 L-Cysteine + 0.000223 Tetrahydrofolate + 0.004512 Cl- + 0.4378 L-Leucine + 0.02481 dATP + 0.03327 Putrescine + 0.0921 L-Histidine + 0.000223 5-10-Methylenetetrahydrofolate + 0.2148 L-Proline + 0.2342 L-Asparagine + 0.003008 Co2+ + 0.4119 L-Valine + 0.2465 L-Threonine + 0.000223 10-Formyltetrahydrofolate + 0.000223 Chorismate + 0.000223 Riboflavin + 0.02561 dGTP + 0.007519 Mg + 0.006744 Spermidine + 0.2823 L-Isoleucine + 0.000223 5-Methyltetrahydrofolate + 0.02561 dCTP + 0.02481 TTP + 0.000223 Siroheme + 5.5e-05 Bactoprenyl diphosphate + 0.006767 Fe2+ + 0.006767 fe3 + 0.001345 two linked disacharide tripeptide murein units (uncrosslinked, middle of chain) + 0.000605 two disacharide linked murein units, tripeptide crosslinked tetrapeptide (A2pm->D-ala) (middle of chain) + 0.005381 two linked disacharide tetrapeptide murein units (uncrosslinked, middle of chain) + 0.005448 two disacharide linked murein units, tetrapeptide corsslinked tetrapeptide (A2pm->D-ala) (middle of chain) + 0.000673 three disacharide linked murein units (tetrapeptide crosslinked tetrapeptide (A2pm->D-ala) & tetrapeptide corsslinked tetrapeptide (A2pm->D-ala)) (middle of chain) => 59.81 ADP + 58.8062 Phosphate + 0.7498 PPi + 59.81 H+ + Biomass